Organism: Spiroplasma cantharicola. Proteins placed by automatic annotation (unreviewed entries).

Sub-pathway: D-glyceraldehyde 3-phosphate and acetaldehyde from 2-deoxy-alpha-D-ribose 1-phosphate
Step 2 of 2: deoxyribose-phosphate aldolase (EC 4.1.2.4). Genes: deoC (SCANT_v1c04850, A0A0M4JIG0)
  2-deoxy-D-ribose 5-phosphate = D-glyceraldehyde 3-phosphate + acetaldehyde [RHEA:12821]

Pathway: 2-deoxy-D-ribose 1-phosphate degradation (carbohydrate degradation) in Spiroplasma cantharicola.
